ADP-L-glycero-beta-D-manno-heptose biosynthesis in Phytopseudomonas daroniae

Class: Nucleotide-sugar biosynthesis. Proteins placed by automatic annotation (unreviewed entries).

Sub-pathway: ADP-L-glycero-beta-D-manno-heptose from D-glycero-beta-D-manno-heptose 7-phosphate
Step 1 of 4: D-glycero-beta-D-manno-heptose-7-phosphate kinase (EC 2.7.1.167); D-glycero-beta-D-manno-heptose 1-phosphate adenylyltransferase (EC 2.7.7.70). Genes: hldE (DNK06_00820, A0A4Q9QRZ2)
  D-glycero-beta-D-manno-heptose 7-phosphate + ATP = D-glycero-beta-D-manno-heptose 1,7-bisphosphate + ADP + H(+) [RHEA:27473]
  D-glycero-beta-D-manno-heptose 1-phosphate + ATP + H(+) = ADP-D-glycero-beta-D-manno-heptose + diphosphate [RHEA:27465]
